MapMan bin: External stimuli response > pathogen > defense mechanisms > systemic acquired resistance (SAR) > regulatory protein (NPR1)
Species: Davidia involucrata
Database: MapMan bin assignment (PLAZA 5.0)
Identifier: 26.9.3.1.1
Parent bin: External stimuli response > pathogen > defense mechanisms > systemic acquired resistance (SAR)

Genes assigned to this bin (1):
- Dinv36781
